Heme O biosynthesis in Bradyrhizobium retamae

Class: Porphyrin-containing compound metabolism. Proteins placed by automatic annotation (unreviewed entries).

Sub-pathway: heme O from protoheme
Step 1 of 1: heme o synthase (EC 2.5.1.141). Genes: ctaB (CQ13_37230, A0A0R3M8M6), ctaB (CQ13_05420, A0A0R3MUQ7)
  heme b + (2E,6E)-farnesyl diphosphate + H2O = Fe(II)-heme o + diphosphate [RHEA:28070]
